A KEGG organism pathway
Organism: Ricinus communis (castor bean) (Eukaryotes > Plants > Eudicots > Spurge family)
Derived from the reference map by orthology, which does not show that the pathway is active here.

Reaction sequence 1 (genes listed for only part of it):
(1) L-Phenylalanine => trans-Cinnamate. L-Phenylalanine <=> trans-Cinnamate + Ammonia (R00697, EC 4.3.1.24). Catalysed by phenylalanine ammonia-lyase: 8284514, 8273543, 8264881, 8272515, 8272514.
(2) trans-Cinnamate => 4-Coumarate. trans-Cinnamate + [Reduced NADPH---hemoprotein reductase] + Oxygen <=> 4-Coumarate + [Oxidized NADPH---hemoprotein reductase] + H2O (R02253, EC 1.14.14.91). Catalysed by trans-cinnamate 4-monooxygenase: 8282005, 8261059.
(3) New starting compound: L-Tyrosine => 4-Coumarate. Reaction R00737. No gene is listed for this step.
(4) 4-Coumarate => p-Coumaroyl-CoA. ATP + 4-Coumarate + CoA <=> AMP + Diphosphate + p-Coumaroyl-CoA (R01616, EC 6.2.1.12). Catalysed by 4-coumarate--CoA ligase: 8280463, 8275217, 8286786, 8280301, 8270667, 8284003, 8271779, 8278533, 8266336, 8278423.
(5) p-Coumaroyl-CoA => 4-Hydroxycinnamyl aldehyde. 4-Hydroxycinnamyl aldehyde + CoA + NADP+ <=> p-Coumaroyl-CoA + NADPH + H+ (R01615, EC 1.2.1.44). Catalysed by cinnamoyl-CoA reductase: 8259741.
(6) 4-Hydroxycinnamyl aldehyde => 4-Coumaryl alcohol. 4-Hydroxycinnamyl aldehyde + NADPH + H+ <=> 4-Coumaryl alcohol + NADP+ (R07437, EC 1.1.1.195). Catalysed by cinnamyl-alcohol dehydrogenase: 8267993, 8278489, 8288114, 8267819, 8285594; cinnamyl-alcohol dehydrogenase: 8265497, 8265495.
(7) From the product of step 4: p-Coumaroyl-CoA => 4-Coumaroylshikimate. p-Coumaroyl-CoA + Shikimate <=> CoA + 4-Coumaroylshikimate (R02416, EC 2.3.1.133). Catalysed by shikimate O-hydroxycinnamoyltransferase: 8280259, 8266356, 8266358, 8278440, 8274229, 8273365, 8264850, 8266728, 8260126, 8261723, 8267026, 8264821, 8264849, 112537007.
(8) 4-Coumaroylshikimate => 5-O-Caffeoylshikimic acid. 4-Coumaroylshikimate + [Reduced NADPH---hemoprotein reductase] + Oxygen <=> 5-O-Caffeoylshikimic acid + [Oxidized NADPH---hemoprotein reductase] + H2O (R06582, EC 1.14.14.96). Catalysed by 5-O-(4-coumaroyl)-D-quinate 3'-monooxygenase: 8277880, 8277408, 8277879.
(9) 5-O-Caffeoylshikimic acid => Caffeoyl-CoA. 5-O-Caffeoylshikimic acid + CoA <=> Caffeoyl-CoA + Shikimate (R07433, EC 2.3.1.133). Catalysed by shikimate O-hydroxycinnamoyltransferase: 8280259, 8266356, 8266358, 8278440, 8274229, 8273365, 8264850, 8266728, 8260126, 8261723, 8267026, 8264821, 8264849, 112537007.
(10) Caffeoyl-CoA => Feruloyl-CoA. S-Adenosyl-L-methionine + Caffeoyl-CoA <=> S-Adenosyl-L-homocysteine + Feruloyl-CoA (R01942, EC 2.1.1.104). Catalysed by caffeoyl-CoA O-methyltransferase: 8288340, 8272283, 8265095, 8265096, 8289466, 8289465, 8289464.
(11) Feruloyl-CoA => Coniferyl aldehyde. Coniferyl aldehyde + CoA + NADP+ <=> Feruloyl-CoA + NADPH + H+ (R02193, EC 1.2.1.44). Catalysed by cinnamoyl-CoA reductase: 8259741.
(12) Coniferyl aldehyde => Coniferyl alcohol. Coniferyl alcohol + NADP+ <=> Coniferyl aldehyde + NADPH + H+ (R02593, EC 1.1.1.195). Catalysed by cinnamyl-alcohol dehydrogenase: 8267993, 8278489, 8288114, 8267819, 8285594; cinnamyl-alcohol dehydrogenase: 8265497, 8265495.
(13) From the product of step 11: Coniferyl aldehyde => 5-Hydroxyconiferaldehyde. Coniferyl aldehyde + NADPH + H+ + Oxygen <=> 5-Hydroxyconiferaldehyde + NADP+ + H2O (R06572, EC 1.14.13.-). Catalysed by ferulate-5-hydroxylase: 8284363, 8284724.
(14) 5-Hydroxyconiferaldehyde => Sinapoyl aldehyde. 5-Hydroxyconiferaldehyde + S-Adenosyl-L-methionine <=> Sinapoyl aldehyde + S-Adenosyl-L-homocysteine (R06576, EC 2.1.1.68). Catalysed by caffeic acid 3-O-methyltransferase / acetylserotonin O-methyltransferase / flavone 3'-O-methyltransferase: 8282965, 8270912, 8285506, 8270961, 8270962, 8288877, 8262723.
(15) Sinapoyl aldehyde => Sinapyl alcohol. Sinapyl alcohol + NADP+ <=> Sinapoyl aldehyde + NADPH + H+ (R03918, EC 1.1.1.195). Catalysed by cinnamyl-alcohol dehydrogenase: 8267993, 8278489, 8288114, 8267819, 8285594; cinnamyl-alcohol dehydrogenase: 8265497, 8265495.

Further reactions:
  trans-Cinnamate => Cinnamoyl-CoA. ATP + trans-Cinnamate + CoA <=> AMP + Diphosphate + Cinnamoyl-CoA (R02255, EC 6.2.1.12). Catalysed by 4-coumarate--CoA ligase: 8280463, 8275217, 8286786, 8280301, 8270667, 8284003, 8271779, 8278533, 8266336, 8278423.
  Cinnamoyl-CoA => Cinnamaldehyde. Cinnamaldehyde + CoA + NADP+ <=> Cinnamoyl-CoA + NADPH + H+ (R02506, EC 1.2.1.44). Catalysed by cinnamoyl-CoA reductase: 8259741.
  Cinnamoyl-CoA => p-Coumaroyl-CoA. Cinnamoyl-CoA + [Reduced NADPH---hemoprotein reductase] + Oxygen <=> p-Coumaroyl-CoA + [Oxidized NADPH---hemoprotein reductase] + H2O (R08815, EC 1.14.14.91). Catalysed by trans-cinnamate 4-monooxygenase: 8282005, 8261059.
  p-Coumaroyl-CoA => p-Coumaroyl quinic acid. p-Coumaroyl-CoA + Quinate <=> CoA + p-Coumaroyl quinic acid (R07432, EC 2.3.1.133). Catalysed by shikimate O-hydroxycinnamoyltransferase: 8280259, 8266356, 8266358, 8278440, 8274229, 8273365, 8264850, 8266728, 8260126, 8261723, 8267026, 8264821, 8264849, 112537007.
  p-Coumaroyl quinic acid => Chlorogenate. p-Coumaroyl quinic acid + [Reduced NADPH---hemoprotein reductase] + Oxygen <=> Chlorogenate + [Oxidized NADPH---hemoprotein reductase] + H2O (R04342, EC 1.14.14.96). Catalysed by 5-O-(4-coumaroyl)-D-quinate 3'-monooxygenase: 8277880, 8277408, 8277879.
  Chlorogenate => Caffeoyl-CoA. Caffeoyl-CoA + Quinate <=> CoA + Chlorogenate (R01945, EC 2.3.1.133). Catalysed by shikimate O-hydroxycinnamoyltransferase: 8280259, 8266356, 8266358, 8278440, 8274229, 8273365, 8264850, 8266728, 8260126, 8261723, 8267026, 8264821, 8264849, 112537007.
  Caffeoyl-CoA => Caffeic aldehyde. Caffeic aldehyde + CoA + NADP+ <=> Caffeoyl-CoA + NADPH + H+ (R01941, EC 1.2.1.44). Catalysed by cinnamoyl-CoA reductase: 8259741.
  Caffeic aldehyde => Caffeyl alcohol. Caffeic aldehyde + NADPH + H+ <=> Caffeyl alcohol + NADP+ (R06571, EC 1.1.1.195). Catalysed by cinnamyl-alcohol dehydrogenase: 8267993, 8278489, 8288114, 8267819, 8285594.
  Caffeyl alcohol => Coniferyl alcohol. Caffeyl alcohol + S-Adenosyl-L-methionine <=> Coniferyl alcohol + S-Adenosyl-L-homocysteine (R06575, EC 2.1.1.68). Catalysed by caffeic acid 3-O-methyltransferase / acetylserotonin O-methyltransferase / flavone 3'-O-methyltransferase: 8282965, 8270912, 8285506, 8270961, 8270962, 8288877, 8262723.
  Coniferyl alcohol => Coniferin. UDP-glucose + Coniferyl alcohol <=> UDP + Coniferin (R02594, EC 2.4.1.111). Catalysed by coniferyl-alcohol glucosyltransferase: 8264186.
  Coniferyl alcohol <=> Guaiacyl lignin (R02596, EC 1.11.1.7). Catalysed by peroxidase: 8258320, 8289154, 8272595, 8265434, 8265436, 8265438, 8265439, 8271438, 8279126, 8267084, 8275780, 8283295, 8277731, 8267824, 8283399, 8258720, 8267383, 8258115, 8259519, 8281393, 8278026, 8262365, 8274508, 8262435, 8282751, 8285000, 8275889, 8283187, 8270262, 8268089, 8264275, 8275454, 8286481, 8277730, 8269361, 8283294, 8283296, 8283279, 8282263, 8278124, 8269362, 8289058, 8283103, 8283104, 8283105, 8277729, 8264618, 107260939, 8261036, 8273525, 8269359, 8283183, 107261388, 8287202, 8283272, 8283280, 8262367, 8258841, 107261130, 8284550, 107261154, 8259183, 8284199, 8277851, 8265432, 107262128, 112534514, 112537088; peroxiredoxin 6: 8262608.
  Coniferyl alcohol => 5-Hydroxyconiferyl alcohol. Coniferyl alcohol + NADPH + H+ + Oxygen <=> 5-Hydroxyconiferyl alcohol + NADP+ + H2O (R06573, EC 1.14.13.-). Catalysed by ferulate-5-hydroxylase: 8284363, 8284724.
  5-Hydroxyconiferyl alcohol => Sinapyl alcohol. 5-Hydroxyconiferyl alcohol + S-Adenosyl-L-methionine <=> Sinapyl alcohol + S-Adenosyl-L-homocysteine (R06577, EC 2.1.1.68). Catalysed by caffeic acid 3-O-methyltransferase / acetylserotonin O-methyltransferase / flavone 3'-O-methyltransferase: 8282965, 8270912, 8285506, 8270961, 8270962, 8288877, 8262723.
  Sinapyl alcohol => Syringin. UDP-glucose + Sinapyl alcohol <=> UDP + Syringin (R03605, EC 2.4.1.111). Catalysed by coniferyl-alcohol glucosyltransferase: 8264186.
  Sinapyl alcohol <=> Syringyl lignin (R03919, EC 1.11.1.7). Catalysed by peroxidase: 8258320, 8289154, 8272595, 8265434, 8265436, 8265438, 8265439, 8271438, 8279126, 8267084, 8275780, 8283295, 8277731, 8267824, 8283399, 8258720, 8267383, 8258115, 8259519, 8281393, 8278026, 8262365, 8274508, 8262435, 8282751, 8285000, 8275889, 8283187, 8270262, 8268089, 8264275, 8275454, 8286481, 8277730, 8269361, 8283294, 8283296, 8283279, 8282263, 8278124, 8269362, 8289058, 8283103, 8283104, 8283105, 8277729, 8264618, 107260939, 8261036, 8273525, 8269359, 8283183, 107261388, 8287202, 8283272, 8283280, 8262367, 8258841, 107261130, 8284550, 107261154, 8259183, 8284199, 8277851, 8265432, 107262128, 112534514, 112537088; peroxiredoxin 6: 8262608.
  5-Hydroxyconiferyl alcohol <=> 5-Hydroxy-guaiacyl lignin (R07443, EC 1.11.1.7). Catalysed by peroxidase: 8258320, 8289154, 8272595, 8265434, 8265436, 8265438, 8265439, 8271438, 8279126, 8267084, 8275780, 8283295, 8277731, 8267824, 8283399, 8258720, 8267383, 8258115, 8259519, 8281393, 8278026, 8262365, 8274508, 8262435, 8282751, 8285000, 8275889, 8283187, 8270262, 8268089, 8264275, 8275454, 8286481, 8277730, 8269361, 8283294, 8283296, 8283279, 8282263, 8278124, 8269362, 8289058, 8283103, 8283104, 8283105, 8277729, 8264618, 107260939, 8261036, 8273525, 8269359, 8283183, 107261388, 8287202, 8283272, 8283280, 8262367, 8258841, 107261130, 8284550, 107261154, 8259183, 8284199, 8277851, 8265432, 107262128, 112534514, 112537088; peroxiredoxin 6: 8262608.
  Caffeic aldehyde => Coniferyl aldehyde. Caffeic aldehyde + S-Adenosyl-L-methionine <=> Coniferyl aldehyde + S-Adenosyl-L-homocysteine (R06574, EC 2.1.1.68). Catalysed by caffeic acid 3-O-methyltransferase / acetylserotonin O-methyltransferase / flavone 3'-O-methyltransferase: 8282965, 8270912, 8285506, 8270961, 8270962, 8288877, 8262723.
  Coniferyl aldehyde => Ferulate. Coniferyl aldehyde + H2O + NAD+ <=> Ferulate + NADH + H+ (R05700, EC 1.2.1.68). Catalysed by coniferyl-aldehyde dehydrogenase: 8284818, 8284821.
  Ferulate => Feruloyl-CoA. ATP + Ferulate + CoA <=> AMP + Diphosphate + Feruloyl-CoA (R02194, EC 6.2.1.12). Catalysed by 4-coumarate--CoA ligase: 8280463, 8275217, 8286786, 8280301, 8270667, 8284003, 8271779, 8278533, 8266336, 8278423.
  5-Hydroxyferuloyl-CoA => 5-Hydroxyconiferaldehyde. 5-Hydroxyferuloyl-CoA + NADPH + H+ <=> 5-Hydroxyconiferaldehyde + CoA + NADP+ (R06569, EC 1.2.1.44). Catalysed by cinnamoyl-CoA reductase: 8259741.
  5-Hydroxyconiferaldehyde => 5-Hydroxyconiferyl alcohol. 5-Hydroxyconiferaldehyde + NADPH + H+ <=> 5-Hydroxyconiferyl alcohol + NADP+ (R06570, EC 1.1.1.195). Catalysed by cinnamyl-alcohol dehydrogenase: 8267993, 8278489, 8288114, 8267819, 8285594; cinnamyl-alcohol dehydrogenase: 8265497, 8265495.
  5-Hydroxyferuloyl-CoA => Sinapoyl-CoA. 5-Hydroxyferuloyl-CoA + S-Adenosyl-L-methionine <=> Sinapoyl-CoA + S-Adenosyl-L-homocysteine (R06578, EC 2.1.1.104). Catalysed by caffeoyl-CoA O-methyltransferase: 8288340, 8272283, 8265095, 8265096, 8289466, 8289465, 8289464.
  Sinapoyl-CoA => Sinapoyl aldehyde. Sinapoyl aldehyde + CoA + NADP+ <=> Sinapoyl-CoA + NADPH + H+ (R02220, EC 1.2.1.44). Catalysed by cinnamoyl-CoA reductase: 8259741.
  Sinapoyl aldehyde => Sinapate. Sinapoyl aldehyde + NAD+ + H2O <=> Sinapate + NADH + H+ (R07441, EC 1.2.1.68). Catalysed by coniferyl-aldehyde dehydrogenase: 8284818, 8284821.
  Sinapate => Sinapoyl-CoA. ATP + Sinapate + CoA <=> AMP + Diphosphate + Sinapoyl-CoA (R02221, EC 6.2.1.12). Catalysed by 4-coumarate--CoA ligase: 8280463, 8275217, 8286786, 8280301, 8270667, 8284003, 8271779, 8278533, 8266336, 8278423.
  Sinapoyl aldehyde => Sinapate. Sinapoyl aldehyde + NADP+ + H2O <=> Sinapate + NADPH + H+ (R07442, EC 1.2.1.68). Catalysed by coniferyl-aldehyde dehydrogenase: 8284818, 8284821.
  Ferulate => 5-Hydroxyferulic acid. Ferulate + NADPH + H+ + Oxygen <=> 5-Hydroxyferulic acid + NADP+ + H2O (R07440, EC 1.14.13.-). Catalysed by ferulate-5-hydroxylase: 8284363, 8284724.
  5-Hydroxyferulic acid => Sinapate. S-Adenosyl-L-methionine + 5-Hydroxyferulic acid <=> S-Adenosyl-L-homocysteine + Sinapate (R02379, EC 2.1.1.68). Catalysed by caffeic acid 3-O-methyltransferase / acetylserotonin O-methyltransferase / flavone 3'-O-methyltransferase: 8282965, 8270912, 8285506, 8270961, 8270962, 8288877, 8262723.
  5-Hydroxyferulic acid => 5-Hydroxyferuloyl-CoA. 5-Hydroxyferulic acid + CoA + ATP <=> 5-Hydroxyferuloyl-CoA + AMP + Diphosphate (R06583, EC 6.2.1.12). Catalysed by 4-coumarate--CoA ligase: 8280463, 8275217, 8286786, 8280301, 8270667, 8284003, 8271779, 8278533, 8266336, 8278423.
  Coniferyl aldehyde => Ferulate. Coniferyl aldehyde + H2O + NADP+ <=> Ferulate + NADPH + H+ (R05701, EC 1.2.1.68). Catalysed by coniferyl-aldehyde dehydrogenase: 8284818, 8284821.
  Caffeate => Caffeoyl-CoA. ATP + Caffeate + CoA <=> AMP + Diphosphate + Caffeoyl-CoA (R01943, EC 6.2.1.12). Catalysed by 4-coumarate--CoA ligase: 8280463, 8275217, 8286786, 8280301, 8270667, 8284003, 8271779, 8278533, 8266336, 8278423.
  Caffeate => Ferulate. S-Adenosyl-L-methionine + Caffeate <=> S-Adenosyl-L-homocysteine + Ferulate (R03366, EC 2.1.1.68). Catalysed by caffeic acid 3-O-methyltransferase / acetylserotonin O-methyltransferase / flavone 3'-O-methyltransferase: 8282965, 8270912, 8285506, 8270961, 8270962, 8288877, 8262723.
  4-Coumaryl alcohol => 4-Hydroxycinnamyl alcohol 4-D-glucoside. UDP-glucose + 4-Coumaryl alcohol <=> UDP + 4-Hydroxycinnamyl alcohol 4-D-glucoside (R04005, EC 2.4.1.111). Catalysed by coniferyl-alcohol glucosyltransferase: 8264186.
  4-Coumaryl alcohol <=> p-Hydroxyphenyl lignin (R04007, EC 1.11.1.7). Catalysed by peroxidase: 8258320, 8289154, 8272595, 8265434, 8265436, 8265438, 8265439, 8271438, 8279126, 8267084, 8275780, 8283295, 8277731, 8267824, 8283399, 8258720, 8267383, 8258115, 8259519, 8281393, 8278026, 8262365, 8274508, 8262435, 8282751, 8285000, 8275889, 8283187, 8270262, 8268089, 8264275, 8275454, 8286481, 8277730, 8269361, 8283294, 8283296, 8283279, 8282263, 8278124, 8269362, 8289058, 8283103, 8283104, 8283105, 8277729, 8264618, 107260939, 8261036, 8273525, 8269359, 8283183, 107261388, 8287202, 8283272, 8283280, 8262367, 8258841, 107261130, 8284550, 107261154, 8259183, 8284199, 8277851, 8265432, 107262128, 112534514, 112537088; peroxiredoxin 6: 8262608.
  5-O-Caffeoylshikimic acid => Caffeate. 5-O-Caffeoylshikimic acid + H2O <=> Caffeate + Shikimate (R10701, EC 3.1.1.-). Catalysed by caffeoylshikimate esterase: 8259873, 8280149, 8258857, 8272336, 8271369.

The pathway described above: Phenylpropanoid biosynthesis - Ricinus communis (castor bean)
KEGG pathway rcu00940
Class: Metabolism > Biosynthesis of other secondary metabolites

Phenylpropanoids are a group of plant secondary metabolites derived from phenylalanine and having a wide variety of functions both as structural and signaling molecules. Phenylalanine is first converted to cinnamic acid by deamination. It is followed by hydroxylation and frequent methylation to generate coumaric acid and other acids with a phenylpropane (C6-C3) unit. Reduction of the CoA-activated carboxyl groups of these acids results in the corresponding aldehydes and alcohols. The alcohols are called monolignols, the starting compounds for biosynthesis of lignin.

Modules complete in this genome:
  Flavanone biosynthesis, phenylalanine => naringenin (M00137)
  Monolignol biosynthesis, phenylalanine/tyrosine => monolignol (M00039)
